One subsystem of 16bestgem Fistulifera solaris, a genome-scale metabolic model of Fistulifera solaris: 4 reactions and 32 genes.

1. 5'-nucleotidase
   GMP + H2O => guanosine + phosphate  (cytosol)
   Genes: (FisN_5Lh125) or (FisN_3Lh369 and FisN_3Hh369) or (FisN_1Lh646 and FisN_1Hh646) or (FisN_32Hh050 and FisN_32Lh050) or (FisN_1Hh378 and FisN_1Lh378) or (FisN_26Hh177 and FisN_26Lh177) or (FisN_3Lh063 and FisN_3Hh063) or (FisN_11Lh006 and FisN_11Hh037 and FisN_4Hu327 and FisN_11Hh156 and FisN_11Lh037 and FisN_11Hh006 and FisN_11Lh156 and FisN_34Hu028) or (FisN_16Hh147 and FisN_16Lh147) or (FisN_5Hh125)

2. purine-nucleoside phosphorylase
   guanosine + phosphate <=> guanine + α-D-ribose-1-phosphate  (cytosol)
   Genes: FisN_20Lh119 and FisN_20Hh119

3. guanine deaminase
   H+ + H2O + guanine => ammonium + xanthine  (cytosol)
   Genes: FisN_26Lh113 and FisN_26Hh113

4. xanthine dehydrogenase/oxidase
   xanthine + NAD+ + H2O <=> H+ + urate + NADH  (cytosol)
   Genes: (FisN_16Lh007 and FisN_16Hh007) or (FisN_15Lh008 and FisN_15Hh008)

Genes: FisN_26Lh113, FisN_26Hh113, FisN_5Lh125, FisN_3Lh369, FisN_3Hh369, FisN_1Lh646, FisN_1Hh646, FisN_32Hh050, FisN_32Lh050, FisN_1Hh378, FisN_1Lh378, FisN_26Hh177, FisN_26Lh177, FisN_3Lh063, FisN_3Hh063, FisN_11Lh006, FisN_11Hh037, FisN_4Hu327, FisN_11Hh156, FisN_11Lh037, FisN_11Hh006, FisN_11Lh156, FisN_34Hu028, FisN_16Hh147, FisN_16Lh147, FisN_5Hh125, FisN_20Lh119, FisN_20Hh119, FisN_16Lh007, FisN_16Hh007, FisN_15Lh008, FisN_15Hh008

Subsystem: guanosine nucleotides degradation III